A KEGG organism pathway
Organism: Thermococcus litoralis (Prokaryotes > Archaea > Methanobacteriota > Thermococcus)
Derived from the reference map by orthology, which does not show that the pathway is active here.

[Reactions]
- Acetoacetyl-[acp] <=> (3R)-3-Hydroxybutanoyl-[acyl-carrier protein]. (3R)-3-Hydroxybutanoyl-[acyl-carrier protein] + NADP+ <=> Acetoacetyl-[acp] + NADPH + H+ (R04533, EC 1.1.1.100). Catalysed by 3-oxoacyl-[acyl-carrier protein] reductase: OCC_02667, OCC_10905.
- 3-Oxohexanoyl-[acp] <=> (3R)-3-Hydroxyhexanoyl-[acyl-carrier protein]. (3R)-3-Hydroxyhexanoyl-[acyl-carrier protein] + NADP+ <=> 3-Oxohexanoyl-[acp] + NADPH + H+ (R04953, EC 1.1.1.100). Catalysed by 3-oxoacyl-[acyl-carrier protein] reductase: OCC_02667, OCC_10905.
- 3-Oxooctanoyl-[acp] <=> (3R)-3-Hydroxyoctanoyl-[acyl-carrier protein]. (3R)-3-Hydroxyoctanoyl-[acyl-carrier protein] + NADP+ <=> 3-Oxooctanoyl-[acp] + NADPH + H+ (R04536, EC 1.1.1.100). Catalysed by 3-oxoacyl-[acyl-carrier protein] reductase: OCC_02667, OCC_10905.
- 3-Oxodecanoyl-[acp] <=> (3R)-3-Hydroxydecanoyl-[acyl-carrier protein]. (3R)-3-Hydroxydecanoyl-[acyl-carrier protein] + NADP+ <=> 3-Oxodecanoyl-[acp] + NADPH (R04534, EC 1.1.1.100). Catalysed by 3-oxoacyl-[acyl-carrier protein] reductase: OCC_02667, OCC_10905.
- 3-Oxododecanoyl-[acp] <=> (3R)-3-Hydroxydodecanoyl-[acyl-carrier protein]. (3R)-3-Hydroxydodecanoyl-[acyl-carrier protein] + NADP+ <=> 3-Oxododecanoyl-[acp] + NADPH + H+ (R04964, EC 1.1.1.100). Catalysed by 3-oxoacyl-[acyl-carrier protein] reductase: OCC_02667, OCC_10905.
- 3-Oxotetradecanoyl-[acp] <=> (3R)-3-Hydroxytetradecanoyl-[acyl-carrier protein]. (3R)-3-Hydroxytetradecanoyl-[acyl-carrier protein] + NADP+ <=> 3-Oxotetradecanoyl-[acp] + NADPH + H+ (R04566, EC 1.1.1.100). Catalysed by 3-oxoacyl-[acyl-carrier protein] reductase: OCC_02667, OCC_10905.
- 3-Oxohexadecanoyl-[acp] <=> (3R)-3-Hydroxypalmitoyl-[acyl-carrier protein]. (3R)-3-Hydroxypalmitoyl-[acyl-carrier protein] + NADP+ <=> 3-Oxohexadecanoyl-[acp] + NADPH + H+ (R04543, EC 1.1.1.100). Catalysed by 3-oxoacyl-[acyl-carrier protein] reductase: OCC_02667, OCC_10905.
- 3-Oxoacyl-[acyl-carrier protein] <=> (3R)-3-Hydroxyacyl-[acyl-carrier protein]. (3R)-3-Hydroxyacyl-[acyl-carrier protein] + NADP+ <=> 3-Oxoacyl-[acyl-carrier protein] + NADPH + H+ (R02767, EC 1.1.1.100). Catalysed by 3-oxoacyl-[acyl-carrier protein] reductase: OCC_02667, OCC_10905.
- 3-Oxostearoyl-[acp] <=> (3R)-3-Hydroxyoctadecanoyl-[acyl-carrier protein]. 3-Oxostearoyl-[acp] + NADPH + H+ <=> (3R)-3-Hydroxyoctadecanoyl-[acyl-carrier protein] + NADP+ (R07763, EC 1.1.1.100). Catalysed by 3-oxoacyl-[acyl-carrier protein] reductase: OCC_02667, OCC_10905.

Name of this pathway: Fatty acid biosynthesis - Thermococcus litoralis
KEGG pathway tlt00061
Class: Metabolism > Lipid metabolism
